Oxidative Phosphorylation in Azoarcus sp. KH32C
Subsystem of KBase model GCF_000349945.1, a genome-scale metabolic model of Azoarcus sp. KH32C. It holds 15 reactions and 39 genes.
The model file names no subsystems; reactions are grouped by the subsystem or pathway that their identifiers have in BiGG, VMH, KEGG or MetaCyc, so a group may be only a fragment of its pathway.

1. hydrogenase (ubiquinone-8: 2 protons), EC 1.18.99.1
   2 H+ [cytosol] + H2 [cytosol] + Ubiquinone-8 [cytosol] => 2 H+ [extracellular space] + Ubiquinol-8 [cytosol]
   Genes: (AZKH_RS18850 and AZKH_RS18835) or (AZKH_RS17205 and AZKH_RS07315 and AZKH_RS12230 and AZKH_RS00205 and AZKH_RS07310 and AZKH_RS17210 and AZKH_RS13075)

2. succinate dehyrdogenase
   FADH2 + Ubiquinone-8 => FAD + H+ + Ubiquinol-8  (cytosol)
   Genes: (AZKH_RS02625 and AZKH_RS08975 and AZKH_RS08970 and AZKH_RS23325 and AZKH_RS02620) or (AZKH_RS23335 and AZKH_RS08960) or (AZKH_RS23330 and AZKH_RS08965)

3. NAD(P) transhydrogenase, EC 1.6.1.1
   NADH [cytosol] + NADP [cytosol] + 2 H+ [extracellular space] <=> NAD [cytosol] + NADPH [cytosol] + 2 H+ [cytosol]
   Genes: AZKH_RS05525 and AZKH_RS05535 and AZKH_RS05530

4. lactate oxidation, EC 1.1.2.3
   L-Lactate + Ubiquinone-8 => Pyruvate + Ubiquinol-8  (cytosol)
   Genes: AZKH_RS09290 and AZKH_RS08345

5. Nitrate reductase (Ubiquinol-8), EC 1.7.99.4
   2 H+ [cytosol] + Nitrate [cytosol] + Ubiquinol-8 [cytosol] => H2O [cytosol] + 2 H+ [extracellular space] + Nitrite [cytosol] + Ubiquinone-8 [cytosol]
   Genes: AZKH_RS04145 or AZKH_RS18845 or AZKH_RS01525 or (AZKH_RS01535 and AZKH_RS01540 and AZKH_RS18125 and AZKH_RS01530 and AZKH_RS01545)

6. Nitrate reductase (Menaquinol-8)
   2 H+ [cytosol] + Nitrate [cytosol] + Menaquinol 8 [cytosol] <=> H2O [cytosol] + 2 H+ [extracellular space] + Nitrite [cytosol] + Menaquinone 8 [cytosol]
   Genes: AZKH_RS04125 or AZKH_RS04145 or AZKH_RS18845 or AZKH_RS01525

7. Trimethylamine N-oxide reductase (menaquinol 8)
   H+ + (CH3)3NO + Menaquinol 8 <=> H2O + (CH3)3N + Menaquinone 8  (cytosol)
   Genes: AZKH_RS14365

8. Trimethylamine N-oxide reductase (demethylmenaquinol 8)
   H+ + (CH3)3NO + 2-Demethylmenaquinol 8 <=> H2O + (CH3)3N + 2-Demethylmenaquinone 8  (cytosol)
   Genes: AZKH_RS14365

9. Hydrogenase (Demethylmenaquinone-8: 2 protons), EC 1.18.99.1
   2 H+ [cytosol] + H2 [cytosol] + 2-Demethylmenaquinone 8 [cytosol] => 2 H+ [extracellular space] + 2-Demethylmenaquinol 8 [cytosol]
   Genes: AZKH_RS18850 and AZKH_RS18835

10. Dimethyl sulfoxide reductase (Demethylmenaquinol 8)
   DMSO + 2-Demethylmenaquinol 8 <=> H2O + Methyl sulfide + 2-Demethylmenaquinone 8  (cytosol)
   Genes: AZKH_RS14365

11. Dimethyl sulfoxide reductase (Menaquinol 8)
   DMSO + Menaquinol 8 <=> H2O + Methyl sulfide + Menaquinone 8  (cytosol)
   Genes: AZKH_RS14365

12. glycerol-3-phosphate dehydrogenase (menaquinone-8), EC 1.1.99.5
   Glycerol-3-phosphate + Menaquinone 8 => Glycerone-phosphate + Menaquinol 8  (cytosol)
   Genes: AZKH_RS05945

13. cytochrome oxidase bd (menaquinol-8: 2 protons)
   0.5 O2 [cytosol] + 2 H+ [cytosol] + Menaquinol 8 [cytosol] => H2O [cytosol] + 2 H+ [extracellular space] + Menaquinone 8 [cytosol]
   Genes: (AZKH_RS04235 and AZKH_RS17200) or (AZKH_RS12230 and AZKH_RS13075) or AZKH_RS04230 or (AZKH_RS12235 and AZKH_RS13070) or (AZKH_RS23335 and AZKH_RS08960)

14. L-Lactate dehydrogenase (menaquinone), EC 1.1.2.3
   L-Lactate + Menaquinone 8 => Pyruvate + Menaquinol 8  (cytosol)
   Genes: AZKH_RS09290 and AZKH_RS08345

15. Hydrogenase (menaquinone8: 2 protons), EC 1.18.99.1
   2 H+ [cytosol] + H2 [cytosol] + Menaquinone 8 [cytosol] => 2 H+ [extracellular space] + Menaquinol 8 [cytosol]
   Genes: AZKH_RS18850 and AZKH_RS18835